MapMan bin: RNA processing > RNA modification > pseudouridylation > tRNA pseudouridine synthase (TruA)
Species: Aquilegia oxysepala
Database: MapMan bin assignment (PLAZA 5.0)
Identifier: 16.5.3.1
Parent bin: RNA processing > RNA modification > pseudouridylation

Genes assigned to this bin (6):
Aqoxy2G02504, Aqoxy3G00475, Aqoxy4G02147, Aqoxy5G02015, Aqoxy6G01883, Aqoxy7G02629
